Protein homeostasis > protein repair > protein-L-isoaspartate methyltransferase
Daucus carota, MapMan bin assignment (PLAZA 5.0)

Identifier: 19.5.1
Parent bin: Protein homeostasis > protein repair

Genes assigned to this bin (1):
- DCAR_026195
